A KEGG organism pathway
Organism: Pectobacterium aquaticum (Prokaryotes > Bacteria > Enterobacteria > Pectobacterium)
The steps and any description are KEGG's general ones. This genome's genes are matched to them by orthology.

## Genes
- secY (DMB82_0018295): preprotein translocase subunit SecY [K03076]
- secE (DMB82_0000965): preprotein translocase subunit SecE [K03073]
- secG (DMB82_0003520): preprotein translocase subunit SecG [K03075]
- secD (DMB82_0015250): protein translocase subunit SecD [K03072]
- secF (DMB82_0015245): protein translocase subunit SecF [K03074]
- yajC (DMB82_0015255): preprotein translocase subunit YajC [K03210]
- yidC (DMB82_0020705): membrane protein insertase YidC [K03217]
- secA (DMB82_0017120): preprotein translocase subunit SecA [K03070; EC 7.4.2.8]
- secB (DMB82_0019515): protein-export chaperone SecB [K03071]
- secM (DMB82_0017125): secA translation cis-regulator SecM [K13301]
- ffh (DMB82_0005440): signal recognition particle protein [K03106; EC 3.6.5.4]
- ffs (DMB82_0015035): signal recognition particle sRNA small type [K01983]
- ftsY (DMB82_0000450): signal recognition particle-docking protein FtsY [K03110]
- tatA (DMB82_0019385): Sec-independent protein translocase subunit TatA [K03116]
- tatB (DMB82_0019380): Sec-independent protein translocase protein TatB [K03117]
- tatC (DMB82_0019375): Sec-independent protein translocase subunit TatC [K03118]
- tatA (DMB82_0014620): Sec-independent protein translocase subunit TatA [K03425]
- lepB (DMB82_0005910): signal peptidase I [K03100; EC 3.4.21.89]
- lspA (DMB82_0017435): signal peptidase II [K03101; EC 3.4.23.36]

The pathway described above: Protein export - Pectobacterium aquaticum
KEGG pathway paqu03060
Class: Genetic Information Processing > Folding, sorting and degradation

The protein export is the active transport of proteins from the cytoplasm to the exterior of the cell, or to the periplasmic compartment in Gram-negative bacteria. The sec dependent pathway is the general protein export system that transports newly synthesized proteins into or across the cell membrane. The translocation channel is formed from a conserved trimeric membrane protein complex, called the Sec61/SecY complex. The twin-arginine translocation (Tat) pathway is another protein transport system that transports folded proteins in bacteria, archaea, and chloroplasts. Many Tat systems comprise three functionally different membrane proteins, TatA, TatB, and TatC, but TatA and TatE seem to have overlapping functions, with TatA having by far the more important role.
